Organism: Mus musculus (translated from human by orthology)
Modification: phosphorylation
Evidence: text mining, prediction, high-throughput screens or automatic expansion of pathway diagrams; not curated as such by hand; the effect may be indirect

Proteins and sites reported downstream:
- Gria1: Ser863 [REACH, Sparser; PMID 29694885]
- Jun: Ser63 [REACH; PMID 35117830]

Upstream protein: Wnt7a
Protein name: Protein Wnt-7a